Organism: Populus trichocarpa
Source: MapMan bin assignment (PLAZA 5.0)

Genes assigned to this bin (1):
- LOC7491914 (ATP-dependent DNA helicase Q-like 2)

MapMan bin: RNA biosynthesis > RNA polymerase II-dependent transcription > transcription co-activation > MEDIATOR complex > other components > component MED34
Identifier: 15.3.4.4.5.3
Parent bin: RNA biosynthesis > RNA polymerase II-dependent transcription > transcription co-activation > MEDIATOR complex > other components
